Glutamine biosynthesis in Domibacillus DTU 2020 1001157 1 SI ALB TIR 016

Genome GCF_032341995.1 (Bacilli); 6 of 6 orthologous groups present.

- GdhA, Glutamate dehydrogenase (COG0334; EC 1.4.1.2;EC 1.4.1.4): RRU94_RS00685 (WP_315691911.1, 422 aa), RRU94_RS00830 (WP_315691396.1, 385 aa), RRU94_RS02105 (WP_315691599.1, 459 aa), RRU94_RS06670 (WP_315691003.1, 422 aa), RRU94_RS07580 (WP_315691158.1, 429 aa), RRU94_RS09300 (WP_315693896.1, 419 aa), RRU94_RS12760 (WP_242234002.1, 414 aa), RRU94_RS24015 (WP_315693359.1, 437 aa)
- GlnA, Glutamine synthetase (COG0174; EC 6.3.1.2): RRU94_RS18415 (WP_315692291.1, 452 aa), RRU94_RS19160 (WP_315692451.1, 444 aa)
- GltB1, Glutamate synthase domain 1 (COG0067; EC 1.4.1.13): RRU94_RS22060 (WP_315692997.1, 1530 aa)
- GltB2, Glutamate synthase domain 2 (COG0069; EC 1.4.1.13): RRU94_RS22060 (WP_315692997.1, 1530 aa)
- GltB3, Glutamate synthase domain 3 (COG0070; EC 1.4.1.13): RRU94_RS22060 (WP_315692997.1, 1530 aa)
- GltD, NADPH-dependent glutamate synthase small chain (COG0493; EC 1.4.1.13): RRU94_RS09520 (WP_315695895.1, 458 aa), RRU94_RS22065 (WP_315692999.1, 492 aa)
